Organism: Desulfurella acetivorans A63, genome GCA_000517565.1 (Campylobacterota); 7 of 12 orthologous groups of one pathway present.

- ribA, GTP cyclohydrolase II (COG0807; EC 3.5.4.25): DESACE_08895 (AHF97544.1, 429 aa)
  GTP + 4 H2O = 2,5-diamino-6-hydroxy-4-(5-phosphoribosylamino)-pyrimidine + formate + 2 phosphate + 3 H(+)
- RibD1, Diaminohydroxyphosphoribosylaminopyrimidine deaminase (COG0117; EC 3.5.4.26): DESACE_08905 (AHF97546.1, 362 aa)
  2,5-diamino-6-hydroxy-4-(5-phosphoribosylamino)-pyrimidine + H2O + H(+) = 5-amino-6-(5-phospho-D-ribosylamino)uracil + NH4(+)
- RibD2, 5-amino-6-(5-phosphoribosylamino)uracil reductase (COG1985; EC 1.1.1.193): DESACE_08905 (AHF97546.1, 362 aa)
  5-amino-6-(5-phospho-D-ribitylamino)uracil + NADP(+) = 5-amino-6-(5-phospho-D-ribosylamino)uracil + NADPH + H(+)
- RibB, 3,4-dihydroxy-2-butanone 4-phosphate synthase (COG0108; EC 4.1.99.12): DESACE_08895 (AHF97544.1, 429 aa)
  D-ribulose 5-phosphate = (2S)-2-hydroxy-3-oxobutyl phosphate + formate + H(+)
- RibE, 6,7-dimethyl-8-ribityllumazine synthase (COG0054; EC 2.5.1.78): DESACE_08890 (AHF97543.1, 152 aa)
  (2S)-2-hydroxy-3-oxobutyl phosphate + 5-amino-6-(D-ribitylamino)uracil = 6,7-dimethyl-8-(1-D-ribityl)lumazine + phosphate + 2 H2O + H(+)
- RibC, Riboflavin synthase (COG0307; EC 2.5.1.9): DESACE_08900 (AHF97545.1, 200 aa)
  2 6,7-dimethyl-8-(1-D-ribityl)lumazine + H(+) = 5-amino-6-(D-ribitylamino)uracil + riboflavin
- RibF1, FAD synthase (COG0196; EC 2.7.7.2): DESACE_05195 (AHF97104.1, 315 aa)
  FMN + ATP + H(+) = FAD + diphosphate
Not found in this genome: gch3 (COG2429), ArfB (COG1402), RibCA (COG1731), RifK (COG1339), RibL (COG0615)

Pathway or system: Riboflavin/FAD biosynthesis.
